One subsystem of Path2Models BMID000000142190, a genome-scale metabolic model of Mycosphaerella graminicola (strain CBS 115943 / IPO323): 6 reactions and 3 genes.
The model assigns no subsystems; reactions are grouped by the KEGG pathway of their KEGG reaction, so a group may be only a fragment of its pathway. Arrows are two-way because the pipeline did not curate directions.

1. R07771, EC 2.7.7.63
   AMP + a [lipoyl-carrier protein] N6-lipoyl-L-lysine ⇌ lipoyl-AMP(1-) + apoprotein  (intracellular)
   Genes: MYCGRDRAFT_50623

2. ATP:lipoate adenylyltransferase, EC 2.7.7.63
   H(+) + lipoate + ATP ⇌ diphosphate(3-) + lipoyl-AMP(1-)  (intracellular)
   Genes: MYCGRDRAFT_50623

3. lipoyl-[acp]:protein N6-lipoyltransferase, EC 2.3.1.181
   holo-[acyl-carrier protein] + a [lipoyl-carrier protein] N6-lipoyl-L-lysine ⇌ Lipoyl-[acp] + apoprotein  (intracellular)
   Genes: MYCGRDRAFT_45542

4. octanoyl-[acp]:sulfur sulfurtransferase, EC 2.8.1.8
   2 5'-deoxyadenosine + 2 L-methionine zwitterion + Lipoyl-[acp] ⇌ 2 S-adenosyl-L-methionine + 2 a sulfur acceptor + octanoyl-[acyl-carrier protein]  (intracellular)
   Genes: MYCGRDRAFT_111717

5. protein N6-(octanoyl)lysine:sulfur sulfurtransferase, EC 2.8.1.8
   2 5'-deoxyadenosine + 2 L-methionine zwitterion + a [lipoyl-carrier protein] N6-lipoyl-L-lysine ⇌ 2 S-adenosyl-L-methionine + Protein N6-(octanoyl)lysine + 2 a sulfur acceptor  (intracellular)
   Genes: MYCGRDRAFT_111717

6. octanoyl-[acp]:protein N6-octanoyltransferase, EC 2.3.1.181
   apoprotein + octanoyl-[acyl-carrier protein] ⇌ Protein N6-(octanoyl)lysine + holo-[acyl-carrier protein]  (intracellular)
   Genes: MYCGRDRAFT_45542

Genes: MYCGRDRAFT_111717, MYCGRDRAFT_45542, MYCGRDRAFT_50623

Subsystem: Lipoic acid metabolism